A KEGG organism pathway
Organism: Brevundimonas sp. AJA228-03 (Prokaryotes > Bacteria > Alphaproteobacteria > Brevundimonas)
Genes are placed on KEGG's reference pathway by orthology. The organism may not use every step.

Reaction sequence 1 (genes listed for only part of it):
1. Palmitoyl-CoA => trans-Hexadec-2-enoyl-CoA. Palmitoyl-CoA + FAD <=> trans-Hexadec-2-enoyl-CoA + FADH2 (R01279, EC 1.3.8.7, 1.3.8.8). Catalysed by acyl-CoA dehydrogenase: HZ989_08050, HZ989_08405, HZ989_08565, HZ989_08605; long-chain-acyl-CoA dehydrogenase: HZ989_08595, HZ989_14860.
2. trans-Hexadec-2-enoyl-CoA <=> (S)-3-Hydroxyhexadecanoyl-CoA. (S)-3-Hydroxyhexadecanoyl-CoA <=> trans-Hexadec-2-enoyl-CoA + H2O (R04738, EC 4.2.1.17). Catalysed by 3-hydroxyacyl-CoA dehydrogenase / enoyl-CoA hydratase / 3-hydroxybutyryl-CoA epimerase: HZ989_01075.
3. (S)-3-Hydroxyhexadecanoyl-CoA <=> 3-Oxopalmitoyl-CoA. (S)-3-Hydroxyhexadecanoyl-CoA + NAD+ <=> 3-Oxopalmitoyl-CoA + NADH + H+ (R04737, EC 1.1.1.35). Catalysed by 3-hydroxyacyl-CoA dehydrogenase / enoyl-CoA hydratase / 3-hydroxybutyryl-CoA epimerase: HZ989_01075.
4. 3-Oxopalmitoyl-CoA <=> Tetradecanoyl-CoA + Acetyl-CoA. Tetradecanoyl-CoA + Acetyl-CoA <=> CoA + 3-Oxopalmitoyl-CoA (R03991, EC 2.3.1.16). Catalysed by acetyl-CoA acyltransferase: HZ989_04200, HZ989_08620.
5. Tetradecanoyl-CoA => trans-Tetradec-2-enoyl-CoA. Tetradecanoyl-CoA + FAD <=> trans-Tetradec-2-enoyl-CoA + FADH2 (R03990, EC 1.3.8.7, 1.3.8.8). Catalysed by acyl-CoA dehydrogenase: HZ989_08050, HZ989_08405, HZ989_08565, HZ989_08605; long-chain-acyl-CoA dehydrogenase: HZ989_08595, HZ989_14860.
6. trans-Tetradec-2-enoyl-CoA <=> (S)-3-Hydroxytetradecanoyl-CoA. (S)-3-Hydroxytetradecanoyl-CoA <=> trans-Tetradec-2-enoyl-CoA + H2O (R04740, EC 4.2.1.17). Catalysed by 3-hydroxyacyl-CoA dehydrogenase / enoyl-CoA hydratase / 3-hydroxybutyryl-CoA epimerase: HZ989_01075.
7. (S)-3-Hydroxytetradecanoyl-CoA <=> 3-Oxotetradecanoyl-CoA. (S)-3-Hydroxytetradecanoyl-CoA + NAD+ <=> 3-Oxotetradecanoyl-CoA + NADH (R04739, EC 1.1.1.35). Catalysed by 3-hydroxyacyl-CoA dehydrogenase / enoyl-CoA hydratase / 3-hydroxybutyryl-CoA epimerase: HZ989_01075.
8. 3-Oxotetradecanoyl-CoA <=> Lauroyl-CoA + Acetyl-CoA. Lauroyl-CoA + Acetyl-CoA <=> CoA + 3-Oxotetradecanoyl-CoA (R03858, EC 2.3.1.16). Catalysed by acetyl-CoA acyltransferase: HZ989_04200, HZ989_08620.
9. Lauroyl-CoA => 2-trans-Dodecenoyl-CoA. Lauroyl-CoA + FAD <=> 2-trans-Dodecenoyl-CoA + FADH2 (R03857, EC 1.3.8.7, 1.3.8.8). Catalysed by acyl-CoA dehydrogenase: HZ989_08050, HZ989_08405, HZ989_08565, HZ989_08605; long-chain-acyl-CoA dehydrogenase: HZ989_08595, HZ989_14860.
10. 2-trans-Dodecenoyl-CoA <=> (S)-3-Hydroxydodecanoyl-CoA. (S)-3-Hydroxydodecanoyl-CoA <=> 2-trans-Dodecenoyl-CoA + H2O (R04170, EC 4.2.1.17). Catalysed by 3-hydroxyacyl-CoA dehydrogenase / enoyl-CoA hydratase / 3-hydroxybutyryl-CoA epimerase: HZ989_01075.
11. (S)-3-Hydroxydodecanoyl-CoA <=> 3-Oxododecanoyl-CoA. (S)-3-Hydroxydodecanoyl-CoA + NAD+ <=> 3-Oxododecanoyl-CoA + NADH + H+ (R04741, EC 1.1.1.35). Catalysed by 3-hydroxyacyl-CoA dehydrogenase / enoyl-CoA hydratase / 3-hydroxybutyryl-CoA epimerase: HZ989_01075.
12. 3-Oxododecanoyl-CoA <=> Decanoyl-CoA + Acetyl-CoA. Decanoyl-CoA + Acetyl-CoA <=> CoA + 3-Oxododecanoyl-CoA (R04742, EC 2.3.1.16). Catalysed by acetyl-CoA acyltransferase: HZ989_04200, HZ989_08620.
13. Decanoyl-CoA => trans-Dec-2-enoyl-CoA. Decanoyl-CoA + FAD <=> trans-Dec-2-enoyl-CoA + FADH2 (R04754, EC 1.3.8.7, 1.3.8.8). Catalysed by acyl-CoA dehydrogenase: HZ989_08050, HZ989_08405, HZ989_08565, HZ989_08605; long-chain-acyl-CoA dehydrogenase: HZ989_08595, HZ989_14860.
14. trans-Dec-2-enoyl-CoA <=> (S)-Hydroxydecanoyl-CoA. (S)-Hydroxydecanoyl-CoA <=> trans-Dec-2-enoyl-CoA + H2O (R04744, EC 4.2.1.17). Catalysed by 3-hydroxyacyl-CoA dehydrogenase / enoyl-CoA hydratase / 3-hydroxybutyryl-CoA epimerase: HZ989_01075.
15. (S)-Hydroxydecanoyl-CoA <=> 3-Oxodecanoyl-CoA. Reaction R04743. No gene is listed for this step.
16. 3-Oxodecanoyl-CoA <=> Octanoyl-CoA + Acetyl-CoA. Octanoyl-CoA + Acetyl-CoA <=> CoA + 3-Oxodecanoyl-CoA (R03778, EC 2.3.1.16). Catalysed by acetyl-CoA acyltransferase: HZ989_04200, HZ989_08620.
17. Octanoyl-CoA => trans-Oct-2-enoyl-CoA. Octanoyl-CoA + FAD <=> trans-Oct-2-enoyl-CoA + FADH2 (R03777, EC 1.3.8.7, 1.3.8.8). Catalysed by acyl-CoA dehydrogenase: HZ989_08050, HZ989_08405, HZ989_08565, HZ989_08605; long-chain-acyl-CoA dehydrogenase: HZ989_08595, HZ989_14860.
18. trans-Oct-2-enoyl-CoA <=> (S)-3-Hydroxyoctanoyl-CoA. (S)-3-Hydroxyoctanoyl-CoA <=> trans-Oct-2-enoyl-CoA + H2O (R04746, EC 4.2.1.17). Catalysed by 3-hydroxyacyl-CoA dehydrogenase / enoyl-CoA hydratase / 3-hydroxybutyryl-CoA epimerase: HZ989_01075.
19. (S)-3-Hydroxyoctanoyl-CoA <=> 3-Oxooctanoyl-CoA. (S)-3-Hydroxyoctanoyl-CoA + NAD+ <=> 3-Oxooctanoyl-CoA + NADH + H+ (R04745, EC 1.1.1.35). Catalysed by 3-hydroxyacyl-CoA dehydrogenase / enoyl-CoA hydratase / 3-hydroxybutyryl-CoA epimerase: HZ989_01075.
20. 3-Oxooctanoyl-CoA <=> Hexanoyl-CoA + Acetyl-CoA. Hexanoyl-CoA + Acetyl-CoA <=> CoA + 3-Oxooctanoyl-CoA (R04747, EC 2.3.1.16). Catalysed by acetyl-CoA acyltransferase: HZ989_04200, HZ989_08620.
21. Hexanoyl-CoA => trans-Hex-2-enoyl-CoA. Hexanoyl-CoA + FAD <=> trans-Hex-2-enoyl-CoA + FADH2 (R04751, EC 1.3.8.7, 1.3.8.8). Catalysed by acyl-CoA dehydrogenase: HZ989_08050, HZ989_08405, HZ989_08565, HZ989_08605; long-chain-acyl-CoA dehydrogenase: HZ989_08595, HZ989_14860.
22. trans-Hex-2-enoyl-CoA <=> (S)-Hydroxyhexanoyl-CoA. (S)-Hydroxyhexanoyl-CoA <=> trans-Hex-2-enoyl-CoA + H2O (R04749, EC 4.2.1.17). Catalysed by 3-hydroxyacyl-CoA dehydrogenase / enoyl-CoA hydratase / 3-hydroxybutyryl-CoA epimerase: HZ989_01075.
23. (S)-Hydroxyhexanoyl-CoA <=> 3-Oxohexanoyl-CoA. (S)-Hydroxyhexanoyl-CoA + NAD+ <=> 3-Oxohexanoyl-CoA + NADH + H+ (R04748, EC 1.1.1.35). Catalysed by 3-hydroxyacyl-CoA dehydrogenase / enoyl-CoA hydratase / 3-hydroxybutyryl-CoA epimerase: HZ989_01075.
24. 3-Oxohexanoyl-CoA <=> Butanoyl-CoA + Acetyl-CoA. Acetyl-CoA + Butanoyl-CoA <=> CoA + 3-Oxohexanoyl-CoA (R01177, EC 2.3.1.16, 2.3.1.9). Catalysed by acetyl-CoA C-acetyltransferase: HZ989_00530, HZ989_01070, HZ989_08415, HZ989_08450, HZ989_12425, HZ989_04200; acetyl-CoA acyltransferase: HZ989_04200, HZ989_08620.
25. Butanoyl-CoA => Crotonoyl-CoA. Butanoyl-CoA + FAD <=> FADH2 + Crotonoyl-CoA (R01175, EC 1.3.8.7). Catalysed by acyl-CoA dehydrogenase: HZ989_08050, HZ989_08405, HZ989_08565, HZ989_08605.
26. Crotonoyl-CoA <=> (S)-3-Hydroxybutanoyl-CoA. (S)-3-Hydroxybutanoyl-CoA <=> Crotonoyl-CoA + H2O (R03026, EC 4.2.1.17). Catalysed by 3-hydroxyacyl-CoA dehydrogenase / enoyl-CoA hydratase / 3-hydroxybutyryl-CoA epimerase: HZ989_01075.
27. (S)-3-Hydroxybutanoyl-CoA <=> Acetoacetyl-CoA. (S)-3-Hydroxybutanoyl-CoA + NAD+ <=> Acetoacetyl-CoA + NADH + H+ (R01975, EC 1.1.1.35). Catalysed by 3-hydroxyacyl-CoA dehydrogenase / enoyl-CoA hydratase / 3-hydroxybutyryl-CoA epimerase: HZ989_01075.
28. Acetoacetyl-CoA <=> Acetyl-CoA. 2 Acetyl-CoA <=> CoA + Acetoacetyl-CoA (R00238, EC 2.3.1.16, 2.3.1.9). Catalysed by acetyl-CoA C-acetyltransferase: HZ989_00530, HZ989_01070, HZ989_08415, HZ989_08450, HZ989_12425, HZ989_04200; acetyl-CoA acyltransferase: HZ989_04200, HZ989_08620.

Further reactions:
- (S)-3-Hydroxybutanoyl-CoA <=> (R)-3-Hydroxybutanoyl-CoA (R03276, EC 5.1.2.3). Catalysed by 3-hydroxyacyl-CoA dehydrogenase / enoyl-CoA hydratase / 3-hydroxybutyryl-CoA epimerase: HZ989_01075.
- Acyl-carrier protein + Long-chain fatty acid <=> Long-chain acyl-[acyl-carrier protein]. ATP + Long-chain fatty acid + Acyl-carrier protein <=> AMP + Diphosphate + Long-chain acyl-[acyl-carrier protein] (R01406, EC 6.2.1.20). Catalysed by acyl-[acyl-carrier-protein]-phospholipid O-acyltransferase / long-chain-fatty-acid--[acyl-carrier-protein] ligase: HZ989_11300.
- Glutaryl-CoA => Crotonoyl-CoA. Glutaryl-CoA + FAD <=> FADH2 + Crotonoyl-CoA + CO2 (R02487, EC 1.3.8.6). Catalysed by glutaryl-CoA dehydrogenase: HZ989_03425.
- Aldehyde <=> Fatty acid. Aldehyde + NAD+ + H2O <=> Fatty acid + NADH + H+ (R00631, EC 1.2.1.3). Catalysed by aldehyde dehydrogenase (NAD+): HZ989_08825.
- Oxidized rubredoxin => Reduced rubredoxin. 2 Reduced rubredoxin + NAD+ + H+ <=> 2 Oxidized rubredoxin + NADH (R02000, EC 1.18.1.3). Catalysed by 3-phenylpropionate/trans-cinnamate dioxygenase ferredoxin reductase component: HZ989_08025, HZ989_08535.

Name of this pathway: Fatty acid degradation - Brevundimonas sp. AJA228-03
KEGG pathway brea00071
Class: Metabolism > Lipid metabolism

Modules complete in this genome:
- beta-Oxidation (M00087)
